Polypeptide chain elongation in Actinidia chinensis var. chinensis

Class: Protein biosynthesis. Proteins placed by automatic annotation (unreviewed entries).

Other members. Genes: CEY00_Acc32539 (A0A2R6P8I9), CEY00_Acc28904 (A0A2R6PI76), CEY00_Acc12676 (A0A2R6QK59), CEY00_Acc16113 (A0A2R6QPI1), CEY00_Acc00083 (A0A2R6QZ93), CEY00_Acc08734 (A0A2R6R8J7), CEY00_Acc07677 (A0A2R6RCS9)
